Glycerolipid metabolism - Minwuia sp. contig_746
KEGG pathway minw00561
Organism: Minwuia sp. contig_746 (Prokaryotes > Bacteria > Alphaproteobacteria > Minwuia)
The steps and any description are KEGG's general ones. This genome's genes are matched to them by orthology.
Only part of this genome's gene assignments is listed here.
Class: Metabolism > Lipid metabolism

## Reactions
Glycerol => sn-Glycerol 3-phosphate. ATP + Glycerol <=> ADP + sn-Glycerol 3-phosphate (R00847, EC 2.7.1.30). Catalysed by glycerol kinase: glpK (ACMVY4_17365).
Acyl-[acyl-carrier protein] => Acyl phosphate. Acyl-[acyl-carrier protein] + Orthophosphate <=> Acyl phosphate + Acyl-carrier protein (R12240, EC 2.3.1.274). Catalysed by phosphate acyltransferase: plsX (ACMVY4_14510).
